Organism: Paucilactobacillus vaccinostercus DSM 20634. Proteins placed by automatic annotation (unreviewed entries).

Member: maltose epimerase (EC 5.1.3.21). Genes: FC26_GL001635 (A0A0R2A315)
  alpha-maltose = beta-maltose [RHEA:21228]

Pathway: hexose metabolism (carbohydrate metabolism) in Paucilactobacillus vaccinostercus DSM 20634.
